Pathway: Vancomycin resistance - Ferruginibacter lapsinanis
KEGG pathway flp01502
Organism: Ferruginibacter lapsinanis (Prokaryotes > Bacteria > Bacteroidota > Ferruginibacter)
Projected from a reference pathway through KEGG orthologs, so not all of it need apply to this organism.
Only part of this genome's gene assignments is listed here.
Class: Human Diseases > Drug resistance: antimicrobial

Vancomycin (VCM) is a glycopeptide antibiotic agent that inhibits the synthesis of peptidolgycan in the production of bacterial cell walls. It is active in most Gram-positive bacteria and acts by binding to the D-Ala-D-Ala C-terminus of pentapeptide, thus blocking the addition of subunits to the peptidoglycan backbone. The resistance to VCM was first described among enterococci in the late 1980s in Europe. Subsequently, vancomycin-resistant enteococci (VRE) have been observed in many countries. The genes encoding resistance are carried on plasmids that can tranfer themselves from cell to cell and on tranponsons that can jump from plamids to the chromosome. Up to now, at least six resistance operon types are characterized, namely VanA, VanB, VanC, VanD, VanE and VanG. The VanA and VanB operons are detected on plasmids or in the chromosome, whereas the rest are found in the chromosome. In addition, Streptomyces, which is non-pathogenic, non-glycopeptide-producing actinomycete, also shows high-level resistance to VCM. In Streptomyces, novel genes (vanK and vanJ) are characterized with no counterparts found in the resistance clusters of pathogenic bacteria. The expression of vancomycin resistance pathway is induced by the VanS-VanR two component system, and D-Ala-D-Lac or D-Ala-D-Ser dipsipeptides are formed in place of D-Ala-D-Ala dipeptide. Thus, VCM cannot bind to pentadepsipeptide[D-Lac] or pentadepsipeptide[D-Ser]. The D-Ala-D-Lac variation shows high levels of resistance to VCM, especially in VanA type, wheras the D-Ala-D-Ser variation shows low levels of resistance. The modified pepidoglycan can interact with cross-linking enzymes (PBPs), thus cell wall is successfully formed.

## Genes
mraY (LK994_02260): phospho-N-acetylmuramoyl-pentapeptide-transferase [K01000; EC 2.7.8.13]
LK994_06875: bifunctional UDP-N-acetylmuramoyl-tripeptide:D-alanyl-D-alanine ligase/alanine racemase [K01798; EC 5.1.1.1, 6.3.2.10]
LK994_08535: D-alanine--D-alanine ligase [K01921; EC 6.3.2.4]
murF (LK994_01990): UDP-N-acetylmuramoyl-tripeptide--D-alanyl-D-alanine ligase [K01929; EC 6.3.2.10]
murG (LK994_02245): undecaprenyldiphospho-muramoylpentapeptide beta-N-acetylglucosaminyltransferase [K02563; EC 2.4.1.227]
